# Protein modification > glycosylation > N-linked glycosylation > dolichol-phosphate biosynthesis

Organism: Solanum tuberosum
Source: MapMan bin assignment (Mercator4 v7, UniTato)

18 > 1 > 1 > 1 > 1 (1):
Soltu.DM.01G050300

Protein modification > glycosylation > N-linked glycosylation > dolichol-phosphate biosynthesis > dehydro-dolichyl diphosphate synthase *(DPS) (11):
Soltu.DM.06G032220, Soltu.DM.06G032230, Soltu.DM.10G022720, Soltu.DM.06G016880, LOC102581796, Soltu.DM.08G003170, Soltu.DM.06G016730, Soltu.DM.06G016630, Soltu.DM.10G022710, Soltu.DM.12G000270, Soltu.DM.06G016930

Protein modification > glycosylation > N-linked glycosylation > dolichol-phosphate biosynthesis > cis-prenyltransferase *(LEW1) (1):
- Soltu.DM.06G018110

Protein modification > glycosylation > N-linked glycosylation > dolichol-phosphate biosynthesis > dolichol kinase *(DOK) (1):
Soltu.DM.06G030330

Identifier: 18.1.1.1
Parent bin: Protein modification > glycosylation > N-linked glycosylation
Child terms with annotated genes: 18 > 1 > 1 > 1 > 1 (1); Protein modification > glycosylation > N-linked glycosylation > dolichol-phosphate biosynthesis > dehydro-dolichyl diphosphate synthase *(DPS) (11); Protein modification > glycosylation > N-linked glycosylation > dolichol-phosphate biosynthesis > cis-prenyltransferase *(LEW1) (1); Protein modification > glycosylation > N-linked glycosylation > dolichol-phosphate biosynthesis > dolichol kinase *(DOK) (1)
